Organism: Thermoactinomyces intermedius. Proteins placed by automatic annotation (unreviewed entries).

Member: glucose-6-phosphate isomerase (EC 5.3.1.9). Genes: pgi (I8U20_02780, A0A8I1AAE1)
  alpha-D-glucose 6-phosphate = beta-D-fructose 6-phosphate [RHEA:11816]
Member: triose-phosphate isomerase (EC 5.3.1.1). Genes: tpiA (I8U20_07165, A0A8I1DEZ1)
  D-glyceraldehyde 3-phosphate = dihydroxyacetone phosphate [RHEA:18585]
Member: phosphoenolpyruvate carboxykinase (ATP) (EC 4.1.1.49). Genes: pckA (I8U20_08045, A0A8I1A9S0)
  oxaloacetate + ATP = phosphoenolpyruvate + ADP + CO2 [RHEA:18617]
Member: L-serine ammonia-lyase (EC 4.3.1.17). Genes: sdaAB (I8U20_02920, A0A8I1A7L5)
  L-serine = pyruvate + NH4(+) [RHEA:19169]

Pathway: gluconeogenesis (carbohydrate biosynthesis) in Thermoactinomyces intermedius.
